Tetrahydrofolate interconversion in Astyanax mexicanus

Class: One-carbon metabolism. Proteins placed by automatic annotation (unreviewed entries).

Member: glycine hydroxymethyltransferase (EC 2.1.2.1). Genes: ENSAMXG00000010173.2 (W5KS85), ENSAMXG00000036404.1 (A0A3B1JBR8)
  (6R)-5,10-methylene-5,6,7,8-tetrahydrofolate + glycine + H2O = (6S)-5,6,7,8-tetrahydrofolate + L-serine [RHEA:15481]
Member: methylenetetrahydrofolate reductase (NADPH) (EC 1.5.1.53); methylenetetrahydrofolate reductase [NAD(P)H] (EC 1.5.1.20). Genes: ENSAMXG00000014200.2 (W5L444)
  (6S)-5-methyl-5,6,7,8-tetrahydrofolate + NADP(+) = (6R)-5,10-methylene-5,6,7,8-tetrahydrofolate + NADPH + H(+) [RHEA:19817]
Member: methenyltetrahydrofolate cyclohydrolase (EC 3.5.4.9); formate--tetrahydrofolate ligase (EC 6.3.4.3). Genes: ENSAMXG00000007257.2 (W5KIP4), ENSAMXG00000012590.2 (W5KZC5)
  (6R)-5,10-methenyltetrahydrofolate + H2O = (6R)-10-formyltetrahydrofolate + H(+) [RHEA:23700]
  (6S)-5,6,7,8-tetrahydrofolate + formate + ATP = (6R)-10-formyltetrahydrofolate + ADP + phosphate [RHEA:20221]
Other members. Genes: ENSAMXG00000030844.1 (A0A3B1KIF9)
